Organism: Opisthocomus hoazin. Proteins placed by automatic annotation (unreviewed entries).

Sub-pathway: AMP from 3',5'-cyclic AMP
Step 1 of 1: 3',5'-cyclic-AMP phosphodiesterase (EC 3.1.4.53). Genes: N306_11198 (A0A091V8F1)
  3',5'-cyclic AMP + H2O = AMP + H(+) [RHEA:25277]

Not placed at a step:
Other members. Genes: N306_15334 (A0A091WI02)

Pathway: 3',5'-cyclic AMP degradation (purine metabolism) in Opisthocomus hoazin.
